Ubiquinone biosynthesis in Parasedimentitalea huanghaiensis

Class: Cofactor biosynthesis. Proteins placed by automatic annotation (unreviewed entries).

Member: 4-hydroxybenzoate polyprenyltransferase (EC 2.5.1.39). Genes: ubiA (GO984_04965, A0A6L6WGI1)
  all-trans-octaprenyl diphosphate + 4-hydroxybenzoate = 4-hydroxy-3-(all-trans-octaprenyl)benzoate + diphosphate [RHEA:27782]
Member: 2-methoxy-6-polyprenyl-1,4-benzoquinol methylase (EC 2.1.1.201); demethylmenaquinone methyltransferase (EC 2.1.1.163). Genes: ubiE (GO984_06855, A0A6L6WF06)
  a 2-methoxy-6-(all-trans-polyprenyl)benzene-1,4-diol + S-adenosyl-L-methionine = a 5-methoxy-2-methyl-3-(all-trans-polyprenyl)benzene-1,4-diol + S-adenosyl-L-homocysteine + H(+) [RHEA:28286]
  a 2-demethylmenaquinol + S-adenosyl-L-methionine = a menaquinol + S-adenosyl-L-homocysteine + H(+) [RHEA:42640]
Member: 3-demethylubiquinol 3-O-methyltransferase (EC 2.1.1.64); 2-polyprenyl-6-hydroxyphenol methylase (EC 2.1.1.222). Genes: ubiG (GO984_12200, A0A6L6WGX7)
  a 3-demethylubiquinol + S-adenosyl-L-methionine = a ubiquinol + S-adenosyl-L-homocysteine + H(+) [RHEA:44380]
  a 3-(all-trans-polyprenyl)benzene-1,2-diol + S-adenosyl-L-methionine = a 2-methoxy-6-(all-trans-polyprenyl)phenol + S-adenosyl-L-homocysteine + H(+) [RHEA:31411]
Other members. Genes: ubiB (GO984_06860, A0A6L6WDD9), GO984_11410 (A0A6L6WGM9), ubiU (GO984_12550, A0A6L6WH50), ubiV (GO984_12555, A0A6L6WLU9), GO984_12865 (A0A6L6WM21)
